Organism: Homo sapiens
Evidence: text mining, prediction, high-throughput screens or automatic expansion of pathway diagrams; not curated as such by hand

Text-mined or predicted regulation:
- Transcription factors without a cited paper, each regulates transcription of [this gene product]: CTCF, HNF4A [PAZAR, DoRothEA confidence D]

Intercellular roles and location: ecm, intracellular, plasma membrane transmembrane, secreted, transmembrane, transmembrane predicted

Target: SNORC
Identifier: Q6UX34
Protein name: Protein SNORC